Organism: Beta vulgaris subsp. vulgaris
Source: MapMan bin assignment (MapMan store resource 534)

Genes assigned to this bin (1):
- bv2_034760_pyct

MapMan bin: Coenzyme metabolism > prenylquinone biosynthesis > plastoquinone biosynthesis > accessory protein activities > regulatory protein (PGR6) of plastoquinone homeostasis
Identifier: 7.8.4.3.1
Parent bin: Coenzyme metabolism > prenylquinone biosynthesis > plastoquinone biosynthesis > accessory protein activities
